MapMan bin: Vesicle trafficking > post-Golgi trafficking > clathrin coated vesicle (CCV) machinery > CCV accessory factor activities > adaptor protein (ECA1/2)
Species: Beta vulgaris
Database: MapMan bin assignment (PLAZA 5.0)
Identifier: 22.3.1.8.2
Parent bin: Vesicle trafficking > post-Golgi trafficking > clathrin coated vesicle (CCV) machinery > CCV accessory factor activities

Genes assigned to this bin (2):
- EL10Ac6g14172
- EL10Ac4g08940
